A KEGG organism pathway
Organism: Sphingomonas rhizophila (Prokaryotes > Bacteria > Alphaproteobacteria > Sphingomonas)
Derived from the reference map by orthology, which does not show that the pathway is active here.

[Reaction sequence 1 (genes listed for only part of it)]
Step 1: L-Histidine => Urocanate. L-Histidine <=> Urocanate + Ammonia (R01168, EC 4.3.1.3). Catalysed by histidine ammonia-lyase: hutH (H9L12_12400).
Step 2: Urocanate => 4-Imidazolone-5-propanoate. 4-Imidazolone-5-propanoate <=> Urocanate + H2O (R02914, EC 4.2.1.49). Catalysed by urocanate hydratase: H9L12_12380.
Step 3: 4-Imidazolone-5-propanoate => N-Formimino-L-glutamate. 4-Imidazolone-5-propanoate + H2O <=> N-Formimino-L-glutamate (R02288, EC 3.5.2.7). Catalysed by imidazolonepropionase: H9L12_12365.
Step 4: N-Formimino-L-glutamate => N-Formyl-L-glutamate. Reaction R02286. No gene is listed for this step.
Step 5: N-Formyl-L-glutamate => L-Glutamate. Reaction R00525. No gene is listed for this step.
  Alternative to steps 4-5: N-Formimino-L-glutamate => L-Glutamate. N-Formimino-L-glutamate + H2O <=> L-Glutamate + Formamide (R02285, EC 3.5.3.8). Catalysed by formiminoglutamase: H9L12_12360.

[Reaction sequence 2 (genes listed for only part of it)]
Step 1: 5-Phospho-alpha-D-ribose 1-diphosphate <=> 1-(5-Phospho-D-ribosyl)-ATP. 1-(5-Phospho-D-ribosyl)-ATP + Diphosphate <=> ATP + 5-Phospho-alpha-D-ribose 1-diphosphate (R01071, EC 2.4.2.17). Catalysed by ATP phosphoribosyltransferase: H9L12_01315.
Step 2: 1-(5-Phospho-D-ribosyl)-ATP => Phosphoribosyl-AMP. 1-(5-Phospho-D-ribosyl)-ATP + H2O <=> Phosphoribosyl-AMP + Diphosphate (R04035, EC 3.6.1.31). Catalysed by phosphoribosyl-AMP cyclohydrolase / phosphoribosyl-ATP pyrophosphohydrolase: H9L12_01345.
Step 3: Phosphoribosyl-AMP => 5-(5-Phospho-D-ribosylaminoformimino)-1-(5-phosphoribosyl)-imidazole-4-carboxamide. Phosphoribosyl-AMP + H2O <=> 5-(5-Phospho-D-ribosylaminoformimino)-1-(5-phosphoribosyl)-imidazole-4-carboxamide (R04037, EC 3.5.4.19). Catalysed by phosphoribosyl-AMP cyclohydrolase / phosphoribosyl-ATP pyrophosphohydrolase: H9L12_01345.
Step 4: 5-(5-Phospho-D-ribosylaminoformimino)-1-(5-phosphoribosyl)-imidazole-4-carboxamide <=> N-(5'-Phospho-D-1'-ribulosylformimino)-5-amino-1-(5''-phospho-D-ribosyl)-4-imidazolecarboxamide (R04640, EC 5.3.1.16). Catalysed by phosphoribosylformimino-5-aminoimidazole carboxamide ribotide isomerase: H9L12_01335.
Step 5: N-(5'-Phospho-D-1'-ribulosylformimino)-5-amino-1-(5''-phospho-D-ribosyl)-4-imidazolecarboxamide => D-erythro-1-(Imidazol-4-yl)glycerol 3-phosphate. N-(5'-Phospho-D-1'-ribulosylformimino)-5-amino-1-(5''-phospho-D-ribosyl)-4-imidazolecarboxamide + L-Glutamine <=> D-erythro-1-(Imidazol-4-yl)glycerol 3-phosphate + 1-(5'-Phosphoribosyl)-5-amino-4-imidazolecarboxamide + L-Glutamate (R04558, EC 4.3.2.10). Catalysed by imidazole glycerol-phosphate synthase subunit HisF: hisF (H9L12_01340); imidazole glycerol-phosphate synthase subunit HisH: hisH (H9L12_01330).
Step 6: D-erythro-1-(Imidazol-4-yl)glycerol 3-phosphate => 3-(Imidazol-4-yl)-2-oxopropyl phosphate. D-erythro-1-(Imidazol-4-yl)glycerol 3-phosphate <=> 3-(Imidazol-4-yl)-2-oxopropyl phosphate + H2O (R03457, EC 4.2.1.19). Catalysed by imidazoleglycerol-phosphate dehydratase / histidinol-phosphatase: hisB (H9L12_01325).
Step 7: 3-(Imidazol-4-yl)-2-oxopropyl phosphate <=> L-Histidinol phosphate. Reaction R03243. No gene is listed for this step.
Step 8: L-Histidinol phosphate => L-Histidinol. L-Histidinol phosphate + H2O <=> L-Histidinol + Orthophosphate (R03013, EC 3.1.3.15). Catalysed by imidazoleglycerol-phosphate dehydratase / histidinol-phosphatase: hisB.
Step 9: L-Histidinol => L-Histidinal. Reaction R03012. No gene is listed for this step.
Step 10: L-Histidinal => L-Histidine. Reaction R01163. No gene is listed for this step.

[Further reactions]
  L-Histidine => Hercynine. L-Histidine + 3 S-Adenosyl-L-methionine + H+ <=> Hercynine + 3 S-Adenosyl-L-homocysteine (R01169, EC 2.1.1.44). Catalysed by L-histidine Nalpha-methyltransferase: egtD (H9L12_11100).

This pathway is Histidine metabolism - Sphingomonas rhizophila.
KEGG pathway srhi00340
Class: Metabolism > Amino acid metabolism

[Modules complete in this genome]
  Histidine degradation, histidine => N-formiminoglutamate => glutamate (M00045)
